A KEGG organism pathway
Organism: Hymenobacter yonginensis (Prokaryotes > Bacteria > Bacteroidota > Hymenobacter)
Derived from the reference map by orthology, which does not show that the pathway is active here.

[Reaction sequence 1 (genes listed for only part of it)]
Step 1: L-Aspartate => Iminoaspartate. Reaction R00481 or R07410 or R07407. No gene is listed for this step.
Step 2: Iminoaspartate => Quinolinate. Reaction R04292. No gene is listed for this step.
Step 3: Quinolinate => Nicotinate D-ribonucleotide. Nicotinate D-ribonucleotide + Diphosphate + CO2 <=> Quinolinate + 5-Phospho-alpha-D-ribose 1-diphosphate (R03348, EC 2.4.2.19). Catalysed by nicotinate-nucleotide pyrophosphorylase (carboxylating): nadC (O9Z63_16725).
Step 4: Nicotinate D-ribonucleotide <=> Deamino-NAD+. ATP + Nicotinate D-ribonucleotide <=> Diphosphate + Deamino-NAD+ (R03005, EC 2.7.7.1, 2.7.7.18). Catalysed by nicotinate-nucleotide adenylyltransferase: nadD (O9Z63_14235); HTH-type transcriptional regulator, transcriptional repressor of NAD biosynthesis genes: O9Z63_05955.
Step 5: Deamino-NAD+ => NAD+. ATP + Deamino-NAD+ + L-Glutamine + H2O <=> AMP + Diphosphate + NAD+ + L-Glutamate (R00257, EC 6.3.5.1). Catalysed by NAD+ synthase (glutamine-hydrolysing): nadE (O9Z63_01380).

[Further reactions]
  Succinate semialdehyde => Succinate. Succinate semialdehyde + NAD+ + H2O <=> Succinate + NADH + H+ (R00713, EC 1.2.1.16). Catalysed by succinate-semialdehyde dehydrogenase / glutarate-semialdehyde dehydrogenase: O9Z63_05820.
  Succinate semialdehyde => Succinate. Succinate semialdehyde + NADP+ + H2O <=> Succinate + NADPH + H+ (R00714, EC 1.2.1.16, 1.2.1.79). Catalysed by succinate-semialdehyde dehydrogenase / glutarate-semialdehyde dehydrogenase: O9Z63_05820.
  Nicotinate D-ribonucleotide <=> Nicotinate. Nicotinate D-ribonucleotide + Diphosphate + ADP + Orthophosphate <=> Nicotinate + 5-Phospho-alpha-D-ribose 1-diphosphate + ATP + H2O + H+ (R01724, EC 6.3.4.21). Catalysed by nicotinate phosphoribosyltransferase: O9Z63_15210.
  Nicotinate D-ribonucleotide => Nicotinate D-ribonucleoside. Nicotinate D-ribonucleotide + H2O <=> Nicotinate D-ribonucleoside + Orthophosphate (R03346, EC 3.1.3.5). Catalysed by 5'-nucleotidase: O9Z63_12360; 5'/3'-nucleotidase: surE (O9Z63_06345).
  Nicotinate D-ribonucleoside <=> Nicotinate. Nicotinate D-ribonucleoside + Orthophosphate <=> Nicotinate + alpha-D-Ribose 1-phosphate + H+ (R02295, EC 2.4.2.1). Catalysed by purine-nucleoside phosphorylase: O9Z63_02860.
  Nicotinamide => Nicotinate. Nicotinamide + H2O <=> Nicotinate + Ammonia (R01268, EC 3.5.1.19). Catalysed by nicotinamidase/pyrazinamidase: pncA (O9Z63_04245).
  Nicotinamide D-ribonucleotide <=> NAD+. ATP + Nicotinamide D-ribonucleotide <=> Diphosphate + NAD+ (R00137, EC 2.7.7.1, 2.7.7.18). Catalysed by nicotinate-nucleotide adenylyltransferase: nadD; HTH-type transcriptional regulator, transcriptional repressor of NAD biosynthesis genes: O9Z63_05955.
  NAD+ => NADP+. ATP + NAD+ <=> ADP + NADP+ (R00104, EC 2.7.1.23). Catalysed by NAD+ kinase: O9Z63_19470.
  NAD+ => Nicotinamide. NAD+ + Histone N6-acetyl-L-lysine + H2O <=> Nicotinamide + Histone-L-lysine + O-Acetyl-ADP-ribose + H+ (R10633, EC 2.3.1.286). Catalysed by NAD-dependent protein deacetylase/lipoamidase: O9Z63_05595.
  NAD+ => Nicotinamide. NAD+ + Protein N6-acetyl-L-lysine + H2O <=> Nicotinamide + Protein lysine + O-Acetyl-ADP-ribose + H+ (R10634, EC 2.3.1.286). Catalysed by NAD-dependent protein deacetylase/lipoamidase: O9Z63_05595.
  Nicotinamide D-ribonucleotide => Nicotinamide-beta-riboside. Nicotinamide D-ribonucleotide + H2O <=> Nicotinamide-beta-riboside + Orthophosphate (R02323, EC 3.1.3.5). Catalysed by 5'-nucleotidase: O9Z63_12360; 5'/3'-nucleotidase: surE.
  Nicotinamide-beta-riboside <=> Nicotinamide. Nicotinamide-beta-riboside + Orthophosphate <=> Nicotinamide + alpha-D-Ribose 1-phosphate (R02294, EC 2.4.2.1). Catalysed by purine-nucleoside phosphorylase: O9Z63_02860.
  Nicotinamide-beta-riboside => Nicotinamide D-ribonucleotide. ATP + Nicotinamide-beta-riboside <=> ADP + Nicotinamide D-ribonucleotide (R02324, EC 2.7.1.22). Catalysed by HTH-type transcriptional regulator, transcriptional repressor of NAD biosynthesis genes: O9Z63_05955.

Name of this pathway: Nicotinate and nicotinamide metabolism - Hymenobacter yonginensis
KEGG pathway hyk00760
Class: Metabolism > Metabolism of cofactors and vitamins

[Modules complete in this genome]
  NAD biosynthesis, tryptophan => quinolinate => NAD (M00912)
